Menaquinone biosynthesis in Auritidibacter NML130574

Genome GCF_003185725.2 (Actinomycetota); 8 of 12 orthologous groups present.

- MenF, Isochorismate synthase (COG1169; EC 5.4.4.2): DCC27_RS00005 (WP_110110244.1, 467 aa)
- MenD, 2-succinyl-5-enolpyruvyl-6-hydroxy-3-cyclohexene-1-carboxylate synthase (COG1165; EC 2.2.1.9): DCC27_RS12060 (WP_246840103.1, 585 aa)
- MenH, 2-succinyl-6-hydroxy-2,4-cyclohexadiene-1-carboxylate synthase (COG0596; EC 4.2.99.20): DCC27_RS00935 (WP_110100208.1, 264 aa), DCC27_RS04045 (WP_110110195.1, 342 aa), DCC27_RS05265 (WP_168186076.1, 408 aa), DCC27_RS06060 (WP_110098815.1, 258 aa), DCC27_RS10265 (WP_110110435.1, 269 aa), DCC27_RS10515 (WP_110110720.1, 239 aa), DCC27_RS10995 (WP_166769842.1, 276 aa)
- MenE/FadK, O-succinylbenzoic acid-CoA ligase (COG0318; EC 6.2.1.26): DCC27_RS02820 (WP_168186063.1, 554 aa), DCC27_RS04960 (WP_110101713.1, 550 aa), DCC27_RS05735 (WP_199223139.1, 524 aa), DCC27_RS05980 (WP_110110374.1, 504 aa), DCC27_RS07950 (WP_110101319.1, 519 aa), DCC27_RS08895 (WP_110101618.1, 516 aa), DCC27_RS09360 (WP_158278447.1, 451 aa), DCC27_RS09635 (WP_110110677.1, 517 aa), DCC27_RS09725 (WP_110098875.1, 554 aa), DCC27_RS10145 (WP_110110456.1, 492 aa), DCC27_RS12015 (WP_233242917.1, 406 aa), DCC27_RS12515 (WP_233487981.1, 53 aa), DCC27_RS12680 (WP_256372017.1, 156 aa)
- MenB, 1,4-dihydroxy-2-naphthoyl-CoA synthase (COG0447; EC 4.1.3.36): DCC27_RS12020 (WP_110100674.1, 335 aa)
- FadM, 1,4-dihydroxy-2-naphthoyl-CoA hydrolase (COG0824; EC 3.1.2.28): DCC27_RS06970 (WP_110110810.1, 160 aa), DCC27_RS08915 (WP_110101622.1, 173 aa), DCC27_RS10200 (WP_110110445.1, 148 aa)
- MenA, 1,4-dihydroxy-2-naphthoate polyprenyltransferase (COG1575; EC 2.5.1.74): DCC27_RS12010 (WP_110110235.1, 289 aa)
- Add, 6-amino-6-deoxyfutalosine deaminase (COG1816; EC 3.5.4.40): DCC27_RS06535 (WP_110110594.1, 400 aa)
Not found in this genome: MenC (COG1441), MqnA (COG1427), MtnN (COG0775), MqnD (COG2107)
